MapMan bin: Chromatin organisation > nucleosome remodeling > ISWI chromatin remodeling complexes > ISWI-CRA complex > component RINGLET/RLT
Species: Cucumis sativus
Database: MapMan bin assignment (MapMan store resource 536)
Identifier: 12.4.2.3.1
Parent bin: Chromatin organisation > nucleosome remodeling > ISWI chromatin remodeling complexes > ISWI-CRA complex

Genes assigned to this bin (1):
- csav3_6g050410
